Phosphatidylethanolamine biosynthesis in Bordetella flabilis

Class: Phospholipid metabolism. Proteins placed by automatic annotation (unreviewed entries).

Sub-pathway: phosphatidylethanolamine from CDP-diacylglycerol
Step 2 of 2: phosphatidylserine decarboxylase (EC 4.1.1.65). Genes: psd (BAU07_07290, A0A193GAB8)
  a 1,2-diacyl-sn-glycero-3-phospho-L-serine + H(+) = a 1,2-diacyl-sn-glycero-3-phosphoethanolamine + CO2 [RHEA:20828]
